Organism: Homo sapiens

Components:
1. RBM47 (RNA-binding protein 47, UniProt A0AV96)
2. PTBP3 (Polypyrimidine tract-binding protein 3, UniProt O95758)
3. RBMS1 (RNA-binding motif, single-stranded-interacting protein 1, UniProt P29558)
4. PUM1 (Pumilio homolog 1, UniProt Q14671)
5. SZRD1 (SUZ RNA-binding domain-containing, UniProt Q7Z422)
6. PUM2 (Pumilio homolog 2, UniProt Q8TB72)
7. UPF1 (Regulator of nonsense transcripts 1, UniProt Q92900)

hu.MAP: huMAP3_05758.1
Evidence: machine learning method evidence used in automatic assertion (ECO:0008004)

Complex: Predicted complex PTBP3-PUM1-PUM2-RBM47 and others
Complex Portal accession: CPX-16149